Organism: Solanum tuberosum
Source: MapMan bin assignment (PLAZA 5.0)

Genes assigned to this bin (3):
- LOC102580025 (ATPase GET3-like)
- LOC102598324 (ATPase GET3)
- LOC102598603 (ATPase ASNA1 homolog)

MapMan bin: Protein translocation > endoplasmic reticulum > GET post-translational insertion system > component GET3
Identifier: 23.3.2.1
Parent bin: Protein translocation > endoplasmic reticulum > GET post-translational insertion system
